Tetrahydrofolate interconversion in Ruegeria intermedia

Class: One-carbon metabolism. Proteins placed by automatic annotation (unreviewed entries).

Member: glycine hydroxymethyltransferase (EC 2.1.2.1); D-alanine 2-hydroxymethyltransferase (EC 2.1.2.7). Genes: glyA (SAMN05444279_12637, A0A1M5AJF0)
  (6R)-5,10-methylene-5,6,7,8-tetrahydrofolate + glycine + H2O = (6S)-5,6,7,8-tetrahydrofolate + L-serine [RHEA:15481]
  (6R)-5,10-methylene-5,6,7,8-tetrahydrofolate + D-alanine + H2O = 2-methylserine + (6S)-5,6,7,8-tetrahydrofolate [RHEA:10064]
Member: methylenetetrahydrofolate reductase (NADH) (EC 1.5.1.54); methylenetetrahydrofolate reductase [NAD(P)H] (EC 1.5.1.20). Genes: SAMN05444279_10334 (A0A1M4TVT6)
  (6S)-5-methyl-5,6,7,8-tetrahydrofolate + NAD(+) = (6R)-5,10-methylene-5,6,7,8-tetrahydrofolate + NADH + H(+) [RHEA:19821]
Member: formate--tetrahydrofolate ligase (EC 6.3.4.3). Genes: fhs (SAMN05444279_11088, A0A1M4X2P8)
  (6S)-5,6,7,8-tetrahydrofolate + formate + ATP = (6R)-10-formyltetrahydrofolate + ADP + phosphate [RHEA:20221]
Member: methylenetetrahydrofolate dehydrogenase (NADP(+)) (EC 1.5.1.5); methenyltetrahydrofolate cyclohydrolase (EC 3.5.4.9). Genes: folD (SAMN05444279_11086, A0A1M4X329)
  (6R)-5,10-methylene-5,6,7,8-tetrahydrofolate + NADP(+) = (6R)-5,10-methenyltetrahydrofolate + NADPH [RHEA:22812]
  (6R)-5,10-methenyltetrahydrofolate + H2O = (6R)-10-formyltetrahydrofolate + H(+) [RHEA:23700]
